MapMan bin: Secondary metabolism > phenolics > flavonoid biosynthesis > isoflavonoids
Species: Brassica rapa
Database: MapMan bin assignment (PLAZA 5.0)
Identifier: 9.2.2.9
Parent bin: Secondary metabolism > phenolics > flavonoid biosynthesis
Child terms with annotated genes: Secondary metabolism > phenolics > flavonoid biosynthesis > isoflavonoids > isoflavone synthase (1)

Secondary metabolism > phenolics > flavonoid biosynthesis > isoflavonoids > isoflavone synthase (1):
- BraA02t04897Z
